Biotin biosynthesis in Bacteroides acidifaciens

Class: Cofactor biosynthesis. Proteins placed by automatic annotation (unreviewed entries).

Sub-pathway: biotin from 7,8-diaminononanoate
Step 1 of 2: dethiobiotin synthase (EC 6.3.3.3). Genes: bioD (E5356_14185, A0A4V3RAI0)
  (7R,8S)-7,8-diammoniononanoate + CO2 + ATP = (4R,5S)-dethiobiotin + ADP + phosphate + 3 H(+) [RHEA:15805]
  (7R,8S)-8-amino-7-(carboxyamino)nonanoate + ATP = (4R,5S)-dethiobiotin + ADP + phosphate + H(+) [RHEA:63684]
Step 2 of 2: biotin synthase (EC 2.8.1.6); adenosylmethionine--8-amino-7-oxononanoate transaminase (EC 2.6.1.62). Genes: bioB (E5356_14165, A0A4S2AIW1)
  (4R,5S)-dethiobiotin + (sulfur carrier)-SH + 2 reduced [2Fe-2S]-[ferredoxin] + 2 S-adenosyl-L-methionine = (sulfur carrier)-H + biotin + 2 5'-deoxyadenosine + 2 L-methionine + 2 oxidized [2Fe-2S]-[ferredoxin] [RHEA:22060]
  (8S)-8-amino-7-oxononanoate + S-adenosyl-L-methionine = S-adenosyl-4-methylsulfanyl-2-oxobutanoate + (7R,8S)-7,8-diammoniononanoate [RHEA:16861]

Not placed at a step:
Member: malonyl-[acyl-carrier protein] O-methyltransferase (EC 2.1.1.197). Genes: bioC (E5356_14180, A0A4S2AIS2)
  malonyl-[ACP] + S-adenosyl-L-methionine = malonyl-[ACP] methyl ester + S-adenosyl-L-homocysteine [RHEA:17105]
